Organism: Catharanthus roseus
Source: CroseusCyc enzyme list, placed on PMN pathways by enzyme name (computationally predicted pathway/genome database)

Reaction steps:
1. uroporphyrinogen-III + 4 H+ => coproporphyrinogen III + 4 CO2 (EC 4.1.1.37)
   enzyme: uroporphyrinogen decarboxylase, encoded by CRO_138775, CRO_133403
2. coproporphyrinogen III + dioxygen + 2 H+ => protoporphyrinogen IX + 2 CO2 + 2 H2O (EC 1.3.3.3)
   enzyme: coproporphyrinogen III oxidase, encoded by CRO_116556
3. protoporphyrinogen IX + 3 dioxygen => protoporphyrin IX + 3 hydrogen peroxide (EC 1.3.3.4)
   enzyme: protoporphyrinogen oxidase, encoded by CRO_124076, CRO_134104
4. protoporphyrin IX + Fe2+ => protoheme + 2 H+ (EC 4.98.1.1; location: periplasm (sensu Gram-negative Bacteria), cytosol)
   enzyme: ferrochelatase, encoded by CRO_104381, CRO_113108

Genes (7): CRO_138775, CRO_133403, CRO_116556, CRO_124076, CRO_134104, CRO_104381, CRO_113108

Pathway name: heme b biosynthesis I (aerobic)

Identifier: HEME-BIOSYNTHESIS-II
Pathway class: Heme b Biosynthesis
Part of: superpathay of heme b biosynthesis from glutamate
Linked pathways: heme b -> protoheme + (2E,6E)-farnesyl diphosphate + H2O => ferroheme o + diphosphate; uroporphyrinogen-III -> tetrapyrrole biosynthesis I (from glutamate)
Evidence in the reference record: experimental

Summary (from the reference record of this pathway):
General background: Heme (protoheme, heme b) is an iron-containing prosthetic group found in many essential proteins including cytochromes and heme-containing globins. It is a porphyrin member of the cyclic tetrapyrroles. It is biosynthesized as protoheme, but different derivatives of protoheme can be formed that differ in modifications to the porphyrin ring, including how it is bound to the protein, such as for instance in heme o or heme d. The protoheme biosynthetic pathway shown here for plants is generally found in archae and some bacteria (including ECOLI) [PMID 13680202] [PMID 12177321] [PMID 16093570]. In all these organisms the tetrapyrrole biosynthesis pathway starts with glutamate (see tetrapyrrole biosynthesis I (from glutamate)). Plants biosynthesize heme and compounds derived from heme via glutamate for various biological functions such as photosynthetic and respiratory cytochromes (energy transduction), oxidases (catalase, peroxidase) employed for scavenging reactive oxygen species (ROS), hemoglobin including leghemoglobin (oxygen homeostasis) and cytochrome P450 for the production of specialized (secondary) metabolites [PMID 17416636]. There is a similar pathway for the biosynthesis of heme in E.coli and several other species of bacteria. However, it includes an enzyme, anaerobic coproporphyrinogen III oxidase (EC 1.3.99.22), that can catalyze the transition from coproporphyrinogen III to protoporphyrinogen IX without the need for molecular oxygen. This enzyme is found in many bacteria, but does not appear to be present in archaea or eukarya (the only reference for the enzyme in a eukaryote is in the organism Tetrahymena thermophila, but this finding is based on sequence analysis alone, and has not been verified biochemically) [PMID 12114526]. About the pathway: There are several branchpoints along the way from glutamate to heme that give rise to various other essential, structural related compounds of heme. One branch point at uroporphyrinogen-III leads to biosynthesis of siroheme (see siroheme biosynthesis), a heme-like prosthetic group that is found in only two but indispensable plant enzymes, sulfite and nitrite reductases [PMID 9006913]. A second branch point at protoporphyrin IX leads to biosynthesis of chlorophyll in plants (see 3,8-divinyl-chlorophyllide a biosynthesis I (aerobic, light-dependent)) and bacteriochlorophyll in photosynthetic bacteria. Two enzymes at that branchpoint, i.e. ferrochelatase [PMID 17416636] and Mg-chelatase decide whether protoporphyrin IX is channeled towards Mg-containing chlorophyllides or Fe-containing hemes. The two ferrochelatases (FC1 and FC2) found in Arabidopsis thaliana have been identified and characterized. The difference in expression pattern and localization between the two ferrochelatases has been interpreted as a division of the corresponding function. FC1 has been shown to be co-expressed with the entry enzyme of the tetrapyrrole biosynthesis I (from glutamate), i.e. glutamyl-tRNA reductase (HEMA2) and is involved under normal conditions in heme biosynthesis in non-photosynthetic tissues. However, under oxidative stress, FC1 together with HEMA2 is induced in photosynthetic tissues and contributes to heme supply for defensive hemoproteins such as cytochrome P450's. The other cooperative pair, i.e. FC2 and HEMA1 is involved under normal conditions in heme biosynthesis in photosynthetic tissues [PMID 17416636]. Two more enzymes involved in the heme biosynthesis have been characterized in Arabidopsis thaliana so far. Coproporphyrinogen III oxidase, which forms protoporphyrinogen IX by oxidative decarboxylation and protoporphyrinogen oxidase generating protoporphyrin IX the aforementioned branchpoint compound of the pathway [PMID 8982084].
